Vitamin B12 metabolism in Alkalibaculum bacchi DSM 22112 Ga0244545 101
Subsystem of AGORA2 Alkalibaculum bacchi DSM 22112 Ga0244545 101, a genome-scale metabolic model of Alkalibaculum bacchi DSM 22112 Ga0244545 101, version 2.01. It holds 23 reactions and 12 genes.

reaction | equation | compartment | EC | gene rule | PMID
adenosylcobyric acid synthase (glutamine-hydrolysing) | Adenosyl cobyrinate diamide + 4 ATP + 4 L-glutamine + 4 H2O -> adenosyl-cobyric acid + 4 ADP + 4 L-glutamate + 4 H+ + 4 phosphate | cytosol | 6.3.5.10 | DES36_RS01785 | -
adenosylcobinamide-phosphate synthase | adenosyl-cobyric acid + 1-Aminopropan-2-ol + ATP -> Adenosyl cobinamide + ADP + H+ + phosphate | cytosol | 6.3.1.10 | DES36_RS03480 | -
Adenosyl cobinamide kinase | Adenosyl cobinamide + ATP -> Adenosyl cobinamide phosphate + ADP + H+ | cytosol | 2.7.1.156 | DES36_RS01780 | -
Adenosyl cobinamide phosphate guanyltransferase | Adenosyl cobinamide phosphate + GTP + H+ -> Adenosine-GDP-cobinamide + Diphosphate | cytosol | 2.7.1.156 | DES36_RS01780 | -
Adenosylcobalamin 5-phosphate synthase | Adenosine-GDP-cobinamide + N1-(alpha-D-ribosyl)-5,6-dimethylbenzimidazole -> Adenosylcobalamin + GMP + H+ | cytosol | 3.1.3.73 | DES36_RS01775 | -
Adenosyl cobinamide kinase (GTP) | Adenosyl cobinamide + GTP -> Adenosyl cobinamide phosphate + GDP + H+ | cytosol | 2.7.1.156 | DES36_RS01780 | -
Cobinamide adenyltransferase | ATP + Cobinamide + H+ <-> Adenosyl cobinamide + triphosphate(5-) | cytosol | 2.5.1.17 | - | -
adenosylcobinamide-phosphate synthase | adenosyl-cobyric acid + D-1-Aminopropan-2-ol O-phosphate + ATP -> Adenosyl cobinamide phosphate + ADP + H+ + phosphate | cytosol | 6.3.1.10 | DES36_RS03480 | -
precorrin-8X methylmutase | cobalt-precorrin 8 <-> Cobyrinate | cytosol | 5.4.1.2 | DES36_RS03535 | -
Oxygen Independent coproporphyrinogen-III oxidase | 2 S-Adenosyl-L-methionine + Coproporphyrinogen III -> 2 CO2 + 2 5-Deoxyadenosine + 2 L-methionine + Protoporphyrinogen IX | cytosol | 1.3.99.22 | - | -
precorrin-3B C17-methyltransferase | S-Adenosyl-L-methionine + Precorrin 3B -> S-Adenosyl-L-homocysteine + 3 H+ + Precorrin 4 | cytosol | 2.1.1.131 | DES36_RS03505 | -
S adenosyl L methionine precorrin 1 C methyltransferase | S-Adenosyl-L-methionine + Precorrin 1 <-> S-Adenosyl-L-homocysteine + dihydrosirohydrochlorin | cytosol | - | DES36_RS03560 | -
S adenosyl L methionine uroporphyrinogen III C methyltransferase | S-Adenosyl-L-methionine + Uroporphyrinogen III <-> S-Adenosyl-L-homocysteine + H+ + Precorrin 1 | cytosol | - | DES36_RS03560 | -
precorrin-2 C20-methyltransferase | S-Adenosyl-L-methionine + dihydrosirohydrochlorin -> S-Adenosyl-L-homocysteine + H+ + Precorrin 3 A | cytosol | 2.1.1.130 | DES36_RS03545 | -
precorrin-4 C11-methyltransferase | S-Adenosyl-L-methionine + Precorrin 4 -> S-Adenosyl-L-homocysteine + H+ + Precorrin 5 | cytosol | 2.1.1.133 | DES36_RS03515 | -
precorrin-8X methylmutase | H+ + Precorrin 8 -> Hydrogenobyrinate | cytosol | 5.4.1.2 | DES36_RS03535 | -
alpha-ribazole 5-phosphate phosphatase | N1-(5-Phospho-alpha-D-ribosyl)-5,6-dimethylbenzimidazole + H2O -> phosphate + N1-(alpha-D-ribosyl)-5,6-dimethylbenzimidazole | cytosol | 3.1.3.- | DES36_RS08865 | -
sirohydrochlorin cobaltochelatase, irreversible | Co2+ + sirohydrochlorin -> cobalt-precorrin 2 + H+ | cytosol | 4.99.1.3 | DES36_RS03540 | -
precorrin-2 C20-methyltransferase | S-Adenosyl-L-methionine + cobalt-precorrin 2 -> S-Adenosyl-L-homocysteine + cobalt-precorrin 3 + H+ | cytosol | 2.1.1.130 | DES36_RS03545 | -
precorrin-3B C17-methyltransferase | S-Adenosyl-L-methionine + cobalt-precorrin 3 -> S-Adenosyl-L-homocysteine + cobalt-precorrin 4 | cytosol | 2.1.1.131 | DES36_RS03505 | -
precorrin-4 C11-methyltransferase | S-Adenosyl-L-methionine + cobalt-precorrin 4 -> S-Adenosyl-L-homocysteine + cobalt-precorrin 5 + H+ | cytosol | 2.1.1.133 | DES36_RS03515 | -
sirohydrochlorin ferrochelatase | Fe2+ + sirohydrochlorin -> 3 H+ + Siroheme | cytosol | 2.1.1.107, 1.3.1.76, 4.99.1.4 | DES36_RS03540 | -
threonine-phosphate decarboxylase | H+ + L-Threonine O-3-phosphate -> D-1-Aminopropan-2-ol O-phosphate + CO2 | cytosol | 4.1.1.81 | DES36_RS03485 | -